Ether lipid metabolism - Malania oleifera
KEGG pathway mof00565
Organism: Malania oleifera (Eukaryotes > Plants > Eudicots > Ximeniaceae)
Genes are placed on KEGG's reference pathway by orthology. The organism may not use every step.
Class: Metabolism > Lipid metabolism

## Reactions
O-1-Alk-1-enyl-2-acyl-sn-glycero-3-phosphoethanolamine => 1-(1-Alkenyl)-sn-glycero-3-phosphoethanolamine. O-1-Alk-1-enyl-2-acyl-sn-glycero-3-phosphoethanolamine + H2O <=> 1-(1-Alkenyl)-sn-glycero-3-phosphoethanolamine + Carboxylate (R07379, EC 3.1.1.4). Catalysed by secretory phospholipase A2: 131165922; TAG lipase / steryl ester hydrolase / phospholipase A2 / LPA acyltransferase: 131167781.
O-1-Alk-1-enyl-2-acyl-sn-glycero-3-phosphoethanolamine => 1-Alkenyl-2-acylglycerol. O-1-Alk-1-enyl-2-acyl-sn-glycero-3-phosphoethanolamine + H2O <=> 1-Alkenyl-2-acylglycerol + Ethanolamine phosphate (R07381, EC 3.1.4.3). Catalysed by phospholipase C: 131149093.
O-1-Alk-1-enyl-2-acyl-sn-glycero-3-phosphoethanolamine <=> 1-Alkenyl-2-acylglycerol. O-1-Alk-1-enyl-2-acyl-sn-glycero-3-phosphoethanolamine + CMP <=> 1-Alkenyl-2-acylglycerol + CDP-ethanolamine (R07384, EC 2.7.8.1). Catalysed by ethanolaminephosphotransferase: 131154335.
1-Radyl-2-acyl-sn-glycero-3-phosphocholine => 1-Organyl-2-lyso-sn-glycero-3-phosphocholine. 1-Radyl-2-acyl-sn-glycero-3-phosphocholine + H2O <=> 1-Organyl-2-lyso-sn-glycero-3-phosphocholine + Carboxylate (R07387, EC 3.1.1.4). Catalysed by secretory phospholipase A2: 131165922; TAG lipase / steryl ester hydrolase / phospholipase A2 / LPA acyltransferase: 131167781.
1-Alkyl-2-acylglycerol => 1-Alkyl-2-acylglycerophosphoethanolamine. CDP-ethanolamine + 1-Alkyl-2-acylglycerol <=> CMP + 1-Alkyl-2-acylglycerophosphoethanolamine (R06364, EC 2.7.8.1). Catalysed by ethanolaminephosphotransferase: 131154335.
